MapMan bin: Coenzyme metabolism > FMN/FAD biosynthesis > FMN hydrolase
Species: Prasinoderma coloniale
Database: MapMan bin assignment (PLAZA 5.0)
Identifier: 7.10.10
Parent bin: Coenzyme metabolism > FMN/FAD biosynthesis

Genes assigned to this bin (1):
- PRCOL_00006210
